Sphingolipid metabolism in Viridothelium virens

Class: Lipid metabolism. Proteins placed by automatic annotation (unreviewed entries).

Member: sphingolipid 4-desaturase (EC 1.14.19.17). Genes: EV356DRAFT_447400 (A0A6A6H7R6)
  an N-acylsphinganine + 2 Fe(II)-[cytochrome b5] + O2 + 2 H(+) = an N-acylsphing-4-enine + 2 Fe(III)-[cytochrome b5] + 2 H2O [RHEA:46544]
Other members. Genes: EV356DRAFT_526366 (A0A6A6GZI6), EV356DRAFT_449446 (A0A6A6H4K8)
